Organism: Avicennia marina
Source: MapMan bin assignment (PLAZA 5.0)

NADPH-dependent (4):
MSTRG.15604, MSTRG.3648, MSTRG.6420, MSTRG.19855

Ferredoxin-dependent (FTR) complex (4):
MSTRG.28061, MSTRG.3309, MSTRG.5030, MSTRG.23981

MapMan bin: Redox homeostasis > thiol-based redox regulation > thioredoxin reductase activities
Identifier: 10.4.1
Parent bin: Redox homeostasis > thiol-based redox regulation
Child terms with annotated genes: Redox homeostasis > thiol-based redox regulation > thioredoxin reductase activities > NADPH-dependent thioredoxin reductase (4); Redox homeostasis > thiol-based redox regulation > thioredoxin reductase activities > ferredoxin-dependent thioredoxin reductase (FTR) complex (4)
